# Phagosome - Vigna radiata (mung bean)
KEGG pathway vra04145
Organism: Vigna radiata (mung bean) (Eukaryotes > Plants > Eudicots > Pea family)
The steps and any description are KEGG's general ones. This genome's genes are matched to them by orthology.
Class: Cellular Processes > Transport and catabolism

Interactions and regulation (reference wiring, genes placed by orthology)
106761450 [RAB5A] group (106761450 [RAB5A], 106767791 [RAB5A], 106772477 [RAB5A], 106776073 [RAB5A]) binds 106777832 [PIK3C3].

Genes
106756099: dynamin-2B isoform X1 [K01528; EC 3.6.5.5]
106768172: dynamin-2A [K01528; EC 3.6.5.5]
106764756: syntaxin-81 [K08492]
106771669: 25.3 kDa vesicle transport protein isoform X4 [K08517]
106774271: 25.3 kDa vesicle transport protein isoform X1 [K08517]
106761057: vacuolar protein sorting-associated protein 9A [K20131]
106762516: vacuolar protein sorting-associated protein 9A [K20131]
106761450: ras-related protein RABF2b [K07887]
106767791: ras-related protein RHN1 isoform X1 [K07887]
106772477: ras-related protein RABF1 isoform X1 [K07887]
106776073: ras-related protein RHN1 isoform X1 [K07887]
106777832: phosphatidylinositol 3-kinase, root isoform isoform X1 [K00914; EC 2.7.1.137]
106773955: V-type proton ATPase catalytic subunit [K02145; EC 7.1.2.2]
106759348: V-type proton ATPase subunit
106772148: V-type proton ATPase subunit
106759482: V-type proton ATPase subunit
